L-threonine degradation via oxydo-reductase pathway in Pontibacter oryzae

Class: Amino-acid degradation. Proteins placed by automatic annotation (unreviewed entries).

Sub-pathway: glycine from L-threonine
Step 2 of 2: glycine C-acetyltransferase (EC 2.3.1.29). Genes: kbl (D1627_09895, A0A399S4D1)
  glycine + acetyl-CoA = (2S)-2-amino-3-oxobutanoate + CoA [RHEA:20736]
